(R)-pantothenate biosynthesis in Nadsonia fulvescens var. elongata DSM 6958

Class: Cofactor biosynthesis. Proteins placed by automatic annotation (unreviewed entries).

Sub-pathway: (R)-pantoate from 3-methyl-2-oxobutanoate
Step 1 of 2: 3-methyl-2-oxobutanoate hydroxymethyltransferase (EC 2.1.2.11). Genes: NADFUDRAFT_81143 (A0A1E3PRL4)
  (6R)-5,10-methylene-5,6,7,8-tetrahydrofolate + 3-methyl-2-oxobutanoate + H2O = 2-dehydropantoate + (6S)-5,6,7,8-tetrahydrofolate [RHEA:11824]

Sub-pathway: (R)-pantothenate from (R)-pantoate and beta-alanine
Step 1 of 1: pantoate--beta-alanine ligase (AMP-forming) (EC 6.3.2.1). Genes: NADFUDRAFT_40523 (A0A1E3PPJ1)
  (R)-pantoate + beta-alanine + ATP = (R)-pantothenate + AMP + diphosphate + H(+) [RHEA:10912]
